Lipid IV(A) biosynthesis in Hydrogenivirga caldilitoris

Class: Glycolipid biosynthesis. Proteins placed by automatic annotation (unreviewed entries).

Sub-pathway: lipid IV(A) from (3R)-3-hydroxytetradecanoyl-[acyl-carrier-protein] and UDP-N-acetyl-alpha-D-glucosamine
Step 1 of 6: acyl-[acyl-carrier-protein]--UDP-N-acetylglucosamine O-acyltransferase (EC 2.3.1.129). Genes: lpxA (BCF55_1432, A0A497XQ94)
  a (3R)-hydroxyacyl-[ACP] + UDP-N-acetyl-alpha-D-glucosamine = a UDP-3-O-[(3R)-3-hydroxyacyl]-N-acetyl-alpha-D-glucosamine + holo-[ACP] [RHEA:67812]
Step 2 of 6: UDP-3-O-acyl-N-acetylglucosamine deacetylase (EC 3.5.1.108). Genes: lpxC (BCF55_1437, A0A497XSK6)
  a UDP-3-O-[(3R)-3-hydroxyacyl]-N-acetyl-alpha-D-glucosamine + H2O = a UDP-3-O-[(3R)-3-hydroxyacyl]-alpha-D-glucosamine + acetate [RHEA:67816]
Step 6 of 6: tetraacyldisaccharide 4'-kinase (EC 2.7.1.130). Genes: lpxK (BCF55_1010, A0A497XPC5)
  a lipid A disaccharide + ATP = a lipid IVA + ADP + H(+) [RHEA:67840]
